Molybdopterin biosynthesis in Morganella psychrotolerans

Class: Cofactor biosynthesis. Proteins placed by automatic annotation (unreviewed entries).

Member: molybdopterin synthase (EC 2.8.1.12). Genes: moaE (AYY18_10115, A0A1B8H5H8)
  2 [molybdopterin-synthase sulfur-carrier protein]-C-terminal-Gly-aminoethanethioate + cyclic pyranopterin phosphate + H2O = molybdopterin + 2 [molybdopterin-synthase sulfur-carrier protein]-C-terminal Gly-Gly + 2 H(+) [RHEA:26333]
Member: molybdopterin adenylyltransferase (EC 2.7.7.75). Genes: AYY18_13450 (A0A1B8HTD0)
  molybdopterin + ATP + H(+) = adenylyl-molybdopterin + diphosphate [RHEA:31331]
Member: molybdopterin molybdotransferase (EC 2.10.1.1). Genes: AYY18_09965 (A0A1B8H5C6)
  adenylyl-molybdopterin + molybdate = Mo-molybdopterin + AMP + H(+) [RHEA:35047]
Member: GTP 3',8-cyclase (EC 4.1.99.22). Genes: moaA (AYY18_10130, A0A1B8H5D9)
  GTP + AH2 + S-adenosyl-L-methionine = (8S)-3',8-cyclo-7,8-dihydroguanosine 5'-triphosphate + 5'-deoxyadenosine + L-methionine + A + H(+) [RHEA:49576]
Member: cyclic pyranopterin monophosphate synthase (EC 4.6.1.17). Genes: moaC (AYY18_10125, A0A1B8HDP9)
  (8S)-3',8-cyclo-7,8-dihydroguanosine 5'-triphosphate = cyclic pyranopterin phosphate + diphosphate [RHEA:49580]
Other members. Genes: moaD (AYY18_10120, A0A1B8H5B9)
